Pentose phosphate pathway in Streptomyces olivochromogenes

Class: Carbohydrate degradation. Proteins placed by automatic annotation (unreviewed entries).

Sub-pathway: D-glyceraldehyde 3-phosphate and beta-D-fructose 6-phosphate from D-ribose 5-phosphate and D-xylulose 5-phosphate (non-oxidative stage)
Step 2 of 3: transaldolase (EC 2.2.1.2). Genes: tal1 (SO3561_00386, A0A250V498), tal2 (SO3561_02024, A0A250V941)
  D-sedoheptulose 7-phosphate + D-glyceraldehyde 3-phosphate = D-erythrose 4-phosphate + beta-D-fructose 6-phosphate [RHEA:17053]

Sub-pathway: D-ribulose 5-phosphate from D-glucose 6-phosphate (oxidative stage)
Step 1 of 3: glucose-6-phosphate dehydrogenase (NADP(+)) (EC 1.1.1.49); glucose-6-phosphate dehydrogenase [NAD(P)(+)] (EC 1.1.1.363). Genes: zwf_1 (SO3561_00385, A0A250V400), zwf_2 (SO3561_02025, A0A250V8L8), zwf1 (SO3561_10182, A0A286PGC9)
  D-glucose 6-phosphate + NADP(+) = 6-phospho-D-glucono-1,5-lactone + NADPH + H(+) [RHEA:15841]
Step 2 of 3: 6-phosphogluconolactonase (EC 3.1.1.31). Genes: pgl (SO3561_02027, A0A250V8T7), pgl (SO3561_10183, A0A286PGD0)
  6-phospho-D-glucono-1,5-lactone + H2O = 6-phospho-D-gluconate + H(+) [RHEA:12556]
Step 3 of 3: phosphogluconate dehydrogenase (NADP(+)-dependent, decarboxylating) (EC 1.1.1.44). Genes: SO3561_00678 (A0A250V5D6), gnd (SO3561_06544, A0A250VLZ0)
  6-phospho-D-gluconate + NADP(+) = D-ribulose 5-phosphate + CO2 + NADPH [RHEA:10116]
